glycine cleavage

Organism: Ananas comosus
Source: PineappleCyc enzyme list, placed on PMN pathways by enzyme name (computationally predicted pathway/genome database)

Reactions in order:
1. glycine + a [glycine-cleavage complex H protein] N6-[(R)-lipoyl]-L-lysine + H+ <=> a [glycine-cleavage complex H protein] N6-aminomethyldihydrolipoyl-L-lysine + CO2 (EC 1.4.4.2; GCVP-RXN)
   enzyme: glycine decarboxylase, encoded by Aco005874, Aco008361
   follows step 3
2. a [glycine-cleavage complex H protein] N6-aminomethyldihydrolipoyl-L-lysine + a tetrahydrofolate <=> a [glycine-cleavage complex H protein] N6-dihydrolipoyl-L-lysine + a 5,10-methylenetetrahydrofolate + ammonium (EC 2.1.2.10; GCVT-RXN)
   enzyme: aminomethyltransferase, encoded by Aco008361, Aco014842
3. a [glycine-cleavage complex H protein] N6-dihydrolipoyl-L-lysine + NAD+ <=> a [glycine-cleavage complex H protein] N6-[(R)-lipoyl]-L-lysine + NADH + H+ (EC 1.8.1.4; RXN-8629)
   enzyme: H-Gcv-protein-(dihydrolipoyl)lysine:NAD+ oxidoreductase, encoded by Aco008361

Genes (3): Aco005874, Aco008361, Aco014842

Identifier: GLYCLEAV-PWY
Synonyms: glycine cleavage system; glycine decarboxylase complex; gcv system; glycine cleavage complex
Pathway class: Glycine Degradation
Evidence in the reference record: experimental

Summary (from the reference record of this pathway):
General Background 2-oxo acid dehydrogenase complexes convert 2-oxo acids to the corresponding acyl-CoA derivatives and produce NADH and CO2 in an irreversible reaction. Five members of this family are known at present, including the pyruvate dehydrogenase complex (PDHC), the 2-oxoglutarate dehydrogenase complex (OGDHC), the branched-chain α-keto acid dehydrogenase complex (BCDHC), the glycine cleavage complex (GDHC - this pathway), and the acetoin dehydrogenase complex (ADHC). They all function at strategic points in (usually aerobic) catabolic pathways and are subject to stringent control [PMID 9655933]. With the exception of GDHC, the 2-oxo acid dehydrogenase complexes share a common structure. They consist of three main components, namely a 2-oxo acid dehydrogenase (E1), a dihydrolipoamide acyltransferase (E2), and dihydrolipoamide dehydrogenase (E3). In Gram-positive bacteria and mitochondria, the E1 component is a heterodimer composed of two subunits, while in Gram-negative bacteria it is made of a single type of subunit. In all cases described so far, many copies of each subunit assemble to form the full complex. For example, the Escherichia coli K-12 pyruvate dehydrogenase comprises 24, 24, and 12 units of the E1, E2, and E3 components, respectively. The core of the complex is made of either 24 (Gram-negative bacteria) or 60 (mitochondria) E2 units, which contain the lipoyl active site in the form of lipoyllysine, as well as binding sites for the other two subunits. E1, which contains a thiamine diphosphate cofactor, catalyzes the binding of the 2-oxo acid to the lipoyl group of E2, which then transfers an acyl group (the nature of the acyl group depends on the particular enzyme) to coenzyme A, forming an acyl-CoA. During this transfer, the lipoyl group is reduced to dihydrolipoyl. E3 then transfers the protons to NAD, forming NADH and restoring the dihydrolipoyllysine group back to lipoyllysine. Cryoelectron microscopy of PDHC from Geobacillus stearothermophilus [PMID 12411477] and ox kidney [PMID 11752427] has revealed that the E2 inner core is surrounded by an outer shell of E1 and E3 components, with the lipoyl domains confined to the annular space between them where they must make successive journeys between the three types of active sites (E1-E3), which are physically far apart [PMID 12795594]. About This Pathway In eukaryotes the mitochondrial glycine cleavage complex (glycine decarboxylase complex) is a loosely-associated multienzyme complex that catalyzes the oxidative cleavage of glycine to carbon dioxide, ammonia, and a methylene group, in a multistep reaction (in [PMID 15791207]). The methylene group, carried by 5,10-methylenetetrahydropteroyl mono-L-glutamate, enters cellular one-carbon metabolism. In mammals, it is the primary pathway for glycine catabolism [PMID 6402507]. The glycine cleavage complex is composed of four different proteins: the P-protein (EC 1.4.4.2, glycine dehydrogenase (aminomethyl-transferring)); the T-protein (EC 2.1.2.10, aminomethyltransferase); the L-protein (EC 1.8.1.4, dihydrolipoyl dehydrogenase); and the H-protein (lipoyl-carrier protein, a non-enzyme that contains a lipoyl group that interacts successively with the three other components of the complex during the enzymatic reactions. The L-protein (also known as the E3 component) also participates in the pyruvate decarboxylation to acetyl CoA, the 2-oxoglutarate decarboxylation to succinyl-CoA, and the 2-oxoisovalerate decarboxylation to isobutanoyl-CoA multienzyme systems. In plants, this complex is known as the glycine decarboxylase complex and functions in photorespiration. Its components from the mitochondria of Pisum sativum (pea) leaf have been extensively studied [PMID 3080433] and reviewed in [PMID 11286922]. In vertebrates, the components of the glycine cleavage complex from Gallus gallus (chicken) have been well studied [PMID 1993704, 1526969, 1993703]. The glycine cleavage complex is also present in bacteria as shown here for the Escherichia coli glycine cleavage system [PMID 11495998]. In addition, components of the glycine cleavage complex have been characterized in archaea including the T-protein from Pyrococcus horikoshii [PMID 15272174] and the L-protein from halophilic archaebacteria [PMID 6426463, 8655478] (although the role of the L-protein in glycine metabolism in halophiles is unclear [PMID 8655478]). In yeast, studies have been done on the regulation of genes encoding components of the glycine cleavage complex [PMID 12702322]. In humans, non-ketotic hyperglycinemia results from deficiency-causing mutations in the genes encoding P-protein, or T-protein. This autosomal recessively inherited disorder results in accumulation of large amounts of glycine in body fluids such as plasma and cerebrospinal fluid, causing severe neurological symptoms [PMID 16450403] and in [PMID 16051266]. Mutations in gene DLD that encodes L-protein can result in lipoamide dehydrogenase deficiency, a disease with multiple physiological symptoms and significant morbidity [PMID 9934985]. Crystal structures of the components of the glycine cleavage complex have been determined from plant, animal, and bacterial sources. References include: P-protein [PMID 15791207], T-protein [PMID 15272174, 16051266], L-protein [PMID 10806386], and H-protein [PMID 10806386]. The reactions of the glycine cleavage complex are reversible, and also provide a route for glycine biosynthesis (see MetaCyc pathway glycine biosynthesis II).
